MapMan bin: Cell cycle organisation > DNA replication > maturation
Species: Erigeron canadensis
Database: MapMan bin assignment (PLAZA 5.0)
Identifier: 13.2.4
Parent bin: Cell cycle organisation > DNA replication
Child terms with annotated genes: Cell cycle organisation > DNA replication > maturation > ribonuclease H2 complex (3); Cell cycle organisation > DNA replication > maturation > flap structure-specific endonuclease (FEN1) (1); Cell cycle organisation > DNA replication > maturation > DNA ligase (LIG1) (1); Cell cycle organisation > DNA replication > maturation > auxiliary factor (JHS1/DNA2) (1)

Cell cycle organisation > DNA replication > maturation > ribonuclease H2 complex (3):
ECA233G2337, ECA238G1649, ECA246G4127

Cell cycle organisation > DNA replication > maturation > flap structure-specific endonuclease (FEN1) (1):
- ECA236G4503

Cell cycle organisation > DNA replication > maturation > DNA ligase (LIG1) (1):
ECA248G1944

Cell cycle organisation > DNA replication > maturation > auxiliary factor (JHS1/DNA2) (1):
- ECA234G1924
